A KEGG organism pathway
Organism: Gossypium arboreum (tree cotton) (Eukaryotes > Plants > Eudicots > Mallow family)
Derived from the reference map by orthology, which does not show that the pathway is active here.

[Reaction sequence 1]
(1) Pyruvate + Thiamin diphosphate => 2-(alpha-Hydroxyethyl)thiamine diphosphate. Pyruvate + Thiamin diphosphate <=> 2-(alpha-Hydroxyethyl)thiamine diphosphate + CO2 (R00014, EC 1.2.4.1). Catalysed by pyruvate dehydrogenase E1 component subunit alpha: 108450833, 108465950, 108473992, 108476074, 108478101, 108479372; pyruvate dehydrogenase E1 component subunit beta: 108453731, 108457902, 108479742, 108480268, 108486710, 108486733.
(2) 2-(alpha-Hydroxyethyl)thiamine diphosphate + Enzyme N6-(lipoyl)lysine <=> [Dihydrolipoyllysine-residue acetyltransferase] S-acetyldihydrolipoyllysine + Thiamin diphosphate (R03270, EC 1.2.4.1). Catalysed by pyruvate dehydrogenase E1 component subunit alpha: 108450833, 108465950, 108473992, 108476074, 108478101, 108479372; pyruvate dehydrogenase E1 component subunit beta: 108453731, 108457902, 108479742, 108480268, 108486710, 108486733.
(3) [Dihydrolipoyllysine-residue acetyltransferase] S-acetyldihydrolipoyllysine => Acetyl-CoA + Enzyme N6-(dihydrolipoyl)lysine. Acetyl-CoA + Enzyme N6-(dihydrolipoyl)lysine <=> CoA + [Dihydrolipoyllysine-residue acetyltransferase] S-acetyldihydrolipoyllysine (R02569, EC 2.3.1.12). Catalysed by pyruvate dehydrogenase E2 component (dihydrolipoyllysine-residue acetyltransferase): 108453149, 108457806, 108463860, 108479664, 108489353.
  Alternative to steps 1-3: Pyruvate => Acetyl-CoA. Pyruvate + CoA + NAD+ <=> Acetyl-CoA + CO2 + NADH + H+ (R00209, EC 1.2.1.104). Catalysed by pyruvate dehydrogenase E1 component subunit alpha: 108450833, 108465950, 108473992, 108476074, 108478101, 108479372; pyruvate dehydrogenase E1 component subunit beta: 108453731, 108457902, 108479742, 108480268, 108486710, 108486733; dihydrolipoyl dehydrogenase: 108456762, 108457062, 108476075; pyruvate dehydrogenase E2 component (dihydrolipoyllysine-residue acetyltransferase): 108453149, 108457806, 108463860, 108479664, 108489353.
(4) Enzyme N6-(dihydrolipoyl)lysine <=> Enzyme N6-(lipoyl)lysine. Enzyme N6-(dihydrolipoyl)lysine + NAD+ <=> Enzyme N6-(lipoyl)lysine + NADH + H+ (R07618, EC 1.8.1.4). Catalysed by dihydrolipoyl dehydrogenase: 108456762, 108457062, 108476075.

[Reaction sequence 2]
(1) Octanoyl-[acp] => [Lipoyl-carrier protein E2]-N6-octanoyl-L-lysine. Octanoyl-[acp] + Lipoyl-carrier protein E2 <=> [Lipoyl-carrier protein E2]-N6-octanoyl-L-lysine + Acyl-carrier protein (R12427, EC 2.3.1.181). Catalysed by lipoyl(octanoyl) transferase: 108484634.
(2) [Lipoyl-carrier protein E2]-N6-octanoyl-L-lysine => Enzyme N6-(dihydrolipoyl)lysine. [Lipoyl-carrier protein E2]-N6-octanoyl-L-lysine + [Fe-S] cluster scaffold protein carrying a [4Fe-4S]2+ cluster + 2 S-Adenosyl-L-methionine + 2 Reduced [2Fe-2S] ferredoxin + 8 H+ <=> Enzyme N6-(dihydrolipoyl)lysine + [Fe-S] cluster scaffold protein + 2 Hydrogen sulfide + 4 Fe2+ + 2 L-Methionine + 2 5'-Deoxyadenosine + 2 Oxidized [2Fe-2S] ferredoxin (R12423, EC 2.8.1.8). Catalysed by lipoyl synthase: 108464618, 108474575.
(3) From the substrate of step 1: Octanoyl-[acp] => [Glycine cleavage system H]-N6-octanoyl-L-lysine. Octanoyl-[acp] + Glycine cleavage system H <=> [Glycine cleavage system H]-N6-octanoyl-L-lysine + Acyl-carrier protein (R12428, EC 2.3.1.181). Catalysed by lipoyl(octanoyl) transferase: 108484634; lipoyl(octanoyl) transferase 2: 108453555.
(4) [Glycine cleavage system H]-N6-octanoyl-L-lysine => Dihydrolipoylprotein. [Glycine cleavage system H]-N6-octanoyl-L-lysine + [Fe-S] cluster scaffold protein carrying a [4Fe-4S]2+ cluster + 2 S-Adenosyl-L-methionine + 2 Reduced [2Fe-2S] ferredoxin + 8 H+ <=> Dihydrolipoylprotein + [Fe-S] cluster scaffold protein + 2 Hydrogen sulfide + 4 Fe2+ + 2 L-Methionine + 2 5'-Deoxyadenosine + 2 Oxidized [2Fe-2S] ferredoxin (R12424, EC 2.8.1.8). Catalysed by lipoyl synthase: 108464618, 108474575.

[Reaction sequence 3]
(1) Glycine + Lipoylprotein <=> [Protein]-S8-aminomethyldihydrolipoyllysine + CO2 (R03425, EC 1.4.4.2). Catalysed by glycine cleavage system P protein (glycine dehydrogenase): 108456146, 108486319.
(2) [Protein]-S8-aminomethyldihydrolipoyllysine + Tetrahydrofolate <=> Dihydrolipoylprotein + 5,10-Methylenetetrahydrofolate + Ammonia (R04125, EC 2.1.2.10). Catalysed by glycine cleavage system T protein (aminomethyltransferase): 108453080, 108486533.
(3) Dihydrolipoylprotein <=> Lipoylprotein. Dihydrolipoylprotein + NAD+ <=> Lipoylprotein + NADH + H+ (R03815, EC 1.8.1.4). Catalysed by dihydrolipoyl dehydrogenase: 108456762, 108457062, 108476075.
(4) From the substrate of step 2: Glycine + Tetrahydrofolate => Ammonia + 5,10-Methylenetetrahydrofolate. Glycine + Tetrahydrofolate + NAD+ <=> 5,10-Methylenetetrahydrofolate + Ammonia + CO2 + NADH + H+ (R01221, EC 1.4.1.27). Catalysed by glycine cleavage system P protein (glycine dehydrogenase): 108456146, 108486319; dihydrolipoyl dehydrogenase: 108456762, 108457062, 108476075; glycine cleavage system T protein (aminomethyltransferase): 108453080, 108486533; glycine cleavage system H protein: 108462979, 108476672, 108481779.

[Further reactions]
  Links Enzyme N6-(dihydrolipoyl)lysine + 2-Methylpropanoyl-CoA and [Dihydrolipoyllysine-residue (2-methylpropanoyl)transferase] S-(2-methylpropanoyl)dihydrolipoyllysine. 2-Methylpropanoyl-CoA + Enzyme N6-(dihydrolipoyl)lysine <=> CoA + [Dihydrolipoyllysine-residue (2-methylpropanoyl)transferase] S-(2-methylpropanoyl)dihydrolipoyllysine (R02662, EC 2.3.1.168). Catalysed by 2-oxoisovalerate dehydrogenase E2 component (dihydrolipoyl transacylase): 108454315.
  Links Enzyme N6-(dihydrolipoyl)lysine + (S)-2-Methylbutanoyl-CoA and [Dihydrolipoyllysine-residue (2-methylpropanoyl)transferase] S-(2-methylbutanoyl)dihydrolipoyllysine. (S)-2-Methylbutanoyl-CoA + Enzyme N6-(dihydrolipoyl)lysine <=> CoA + [Dihydrolipoyllysine-residue (2-methylpropanoyl)transferase] S-(2-methylbutanoyl)dihydrolipoyllysine (R03174, EC 2.3.1.168). Catalysed by 2-oxoisovalerate dehydrogenase E2 component (dihydrolipoyl transacylase): 108454315.
  Links Enzyme N6-(dihydrolipoyl)lysine + 3-Methylbutanoyl-CoA and [Dihydrolipoyllysine-residue (2-methylpropanoyl)transferase] S-(3-methylbutanoyl)dihydrolipoyllysine. 3-Methylbutanoyl-CoA + Enzyme N6-(dihydrolipoyl)lysine <=> CoA + [Dihydrolipoyllysine-residue (2-methylpropanoyl)transferase] S-(3-methylbutanoyl)dihydrolipoyllysine (R04097, EC 2.3.1.168). Catalysed by 2-oxoisovalerate dehydrogenase E2 component (dihydrolipoyl transacylase): 108454315.
  2-Oxoglutarate + Thiamin diphosphate => 3-Carboxy-1-hydroxypropyl-ThPP. 2-Oxoglutarate + Thiamin diphosphate <=> 3-Carboxy-1-hydroxypropyl-ThPP + CO2 (R00621, EC 1.2.4.2). Catalysed by 2-oxoglutarate dehydrogenase E1 component: 108460196, 108460198, 108463589.
  3-Carboxy-1-hydroxypropyl-ThPP + Enzyme N6-(lipoyl)lysine <=> [Dihydrolipoyllysine-residue succinyltransferase] S-succinyldihydrolipoyllysine + Thiamin diphosphate (R03316, EC 1.2.4.2). Catalysed by 2-oxoglutarate dehydrogenase E1 component: 108460196, 108460198, 108463589.
  Links Thiamin diphosphate + 3-Methyl-2-oxobutanoic acid and 2-Methyl-1-hydroxypropyl-ThPP. 3-Methyl-2-oxobutanoic acid + Thiamin diphosphate <=> 2-Methyl-1-hydroxypropyl-ThPP + CO2 (R07599, EC 1.2.4.4). Catalysed by 2-oxoisovalerate dehydrogenase E1 component subunit alpha: 108465684, 108475429, 108480842; 2-oxoisovalerate dehydrogenase E1 component subunit beta: 108466884.
  Links 2-Methyl-1-hydroxypropyl-ThPP + Enzyme N6-(lipoyl)lysine and Thiamin diphosphate + [Dihydrolipoyllysine-residue (2-methylpropanoyl)transferase] S-(2-methylpropanoyl)dihydrolipoyllysine. 2-Methyl-1-hydroxypropyl-ThPP + Enzyme N6-(lipoyl)lysine <=> [Dihydrolipoyllysine-residue (2-methylpropanoyl)transferase] S-(2-methylpropanoyl)dihydrolipoyllysine + Thiamin diphosphate (R07600, EC 1.2.4.4). Catalysed by 2-oxoisovalerate dehydrogenase E1 component subunit alpha: 108465684, 108475429, 108480842; 2-oxoisovalerate dehydrogenase E1 component subunit beta: 108466884.
  Links Thiamin diphosphate + 4-Methyl-2-oxopentanoate and 3-Methyl-1-hydroxybutyl-ThPP. 4-Methyl-2-oxopentanoate + Thiamin diphosphate <=> 3-Methyl-1-hydroxybutyl-ThPP + CO2 (R07601, EC 1.2.4.4). Catalysed by 2-oxoisovalerate dehydrogenase E1 component subunit alpha: 108465684, 108475429, 108480842; 2-oxoisovalerate dehydrogenase E1 component subunit beta: 108466884.
  Links 3-Methyl-1-hydroxybutyl-ThPP + Enzyme N6-(lipoyl)lysine and Thiamin diphosphate + [Dihydrolipoyllysine-residue (2-methylpropanoyl)transferase] S-(3-methylbutanoyl)dihydrolipoyllysine. 3-Methyl-1-hydroxybutyl-ThPP + Enzyme N6-(lipoyl)lysine <=> [Dihydrolipoyllysine-residue (2-methylpropanoyl)transferase] S-(3-methylbutanoyl)dihydrolipoyllysine + Thiamin diphosphate (R07602, EC 1.2.4.4). Catalysed by 2-oxoisovalerate dehydrogenase E1 component subunit alpha: 108465684, 108475429, 108480842; 2-oxoisovalerate dehydrogenase E1 component subunit beta: 108466884.
  Links Thiamin diphosphate + (S)-3-Methyl-2-oxopentanoic acid and 2-Methyl-1-hydroxybutyl-ThPP. (S)-3-Methyl-2-oxopentanoic acid + Thiamin diphosphate <=> 2-Methyl-1-hydroxybutyl-ThPP + CO2 (R07603, EC 1.2.4.4). Catalysed by 2-oxoisovalerate dehydrogenase E1 component subunit alpha: 108465684, 108475429, 108480842; 2-oxoisovalerate dehydrogenase E1 component subunit beta: 108466884.
  Links 2-Methyl-1-hydroxybutyl-ThPP + Enzyme N6-(lipoyl)lysine and Thiamin diphosphate + [Dihydrolipoyllysine-residue (2-methylpropanoyl)transferase] S-(2-methylbutanoyl)dihydrolipoyllysine. 2-Methyl-1-hydroxybutyl-ThPP + Enzyme N6-(lipoyl)lysine <=> [Dihydrolipoyllysine-residue (2-methylpropanoyl)transferase] S-(2-methylbutanoyl)dihydrolipoyllysine + Thiamin diphosphate (R07604, EC 1.2.4.4). Catalysed by 2-oxoisovalerate dehydrogenase E1 component subunit alpha: 108465684, 108475429, 108480842; 2-oxoisovalerate dehydrogenase E1 component subunit beta: 108466884.
  [Dihydrolipoyllysine-residue succinyltransferase] S-glutaryldihydrolipoyllysine => Enzyme N6-(dihydrolipoyl)lysine + Glutaryl-CoA. Glutaryl-CoA + Enzyme N6-(dihydrolipoyl)lysine <=> CoA + [Dihydrolipoyllysine-residue succinyltransferase] S-glutaryldihydrolipoyllysine (R02571, EC 2.3.1.61). Catalysed by 2-oxoglutarate dehydrogenase E2 component (dihydrolipoamide succinyltransferase): 108449923, 108470317, 108484046.
  [Dihydrolipoyllysine-residue succinyltransferase] S-succinyldihydrolipoyllysine => Succinyl-CoA + Enzyme N6-(dihydrolipoyl)lysine. Succinyl-CoA + Enzyme N6-(dihydrolipoyl)lysine <=> CoA + [Dihydrolipoyllysine-residue succinyltransferase] S-succinyldihydrolipoyllysine (R02570, EC 2.3.1.61). Catalysed by 2-oxoglutarate dehydrogenase E2 component (dihydrolipoamide succinyltransferase): 108449923, 108470317, 108484046.

Name of this pathway: Lipoic acid metabolism - Gossypium arboreum (tree cotton)
KEGG pathway gab00785
Class: Metabolism > Metabolism of cofactors and vitamins

[Modules complete in this genome]
  Glycine cleavage system (M00621)
  Pyruvate oxidation, pyruvate => acetyl-CoA (M00307)
  Lipoic acid biosynthesis, plants and bacteria, octanoyl-ACP => dihydrolipoyl-E2/H (M00881)
  Lipoic acid biosynthesis, eukaryotes, octanoyl-ACP => dihydrolipoyl-H (M00882)
